Aromatic amino acid biosynthesis in Gimesia maris CA11

Genome GCF_007747015.1 (Planctomycetota); 19 of 23 orthologous groups present.

- AroGA, 3-deoxy-D-arabino-heptulosonate 7-phosphate (DAHP) synthase (COG2876; EC 2.5.1.54): CA11_RS18425 (WP_002646280.1, 338 aa)
- AroG1, 3-deoxy-D-arabino-heptulosonate 7-phosphate (DAHP) synthase (COG0722; EC 2.5.1.54): CA11_RS00440 (WP_154897136.1, 347 aa)
- AroB, 3-dehydroquinate synthetase (COG0337; EC 4.2.3.4): CA11_RS22905 (WP_232102948.1, 390 aa)
- AroD, 3-dehydroquinate dehydratase (COG0710; EC 4.2.1.10): CA11_RS01675 (WP_002646804.1, 488 aa), CA11_RS05095 (WP_154897748.1, 498 aa)
- AroE, Shikimate 5-dehydrogenase (COG0169; EC 1.1.1.25): CA11_RS01675 (WP_002646804.1, 488 aa), CA11_RS05095 (WP_154897748.1, 498 aa), CA11_RS28645 (WP_002644971.1, 285 aa)
- AroK, Shikimate kinase (COG0703; EC 2.7.1.71): CA11_RS00445 (WP_154897137.1, 173 aa), CA11_RS05100 (WP_154897749.1, 175 aa)
- AroA, 5-enolpyruvylshikimate-3-phosphate synthase (COG0128; EC 2.5.1.19): CA11_RS20365 (WP_002643957.1, 428 aa)
- AroC, Chorismate synthase (COG0082; EC 4.2.3.5): CA11_RS23705 (WP_230682419.1, 390 aa)
- PheA, Chorismate mutase (COG1605; EC 5.4.99.5): CA11_RS09925 (WP_002649005.1, 389 aa)
- AroH, Chorismate mutase AroH (COG4401; EC 5.4.99.5): CA11_RS05670 (WP_044237417.1, 123 aa)
- PheA2, Prephenate dehydratase (COG0077; EC 4.2.1.51): CA11_RS09925 (WP_002649005.1, 389 aa)
- TyrA, Prephenate dehydrogenase (COG0287; EC 1.3.1.12): CA11_RS05575 (WP_149302470.1, 310 aa)
- TrpE, Anthranilate/para-aminobenzoate synthases component I (COG0147): CA11_RS11100 (WP_154898495.1, 494 aa), CA11_RS22255 (WP_232102939.1, 520 aa)
- PabA, Anthranilate/para-aminobenzoate synthase component II (glutamine amidotransferase) (COG0512): CA11_RS11095 (WP_154898494.1, 200 aa), CA11_RS27400 (WP_002645439.1, 201 aa)
- TrpD, Anthranilate phosphoribosyltransferase glycosyltransferase domain (COG0547; EC 2.4.2.18): CA11_RS18665 (WP_044238963.1, 343 aa)
- TrpF, Phosphoribosylanthranilate isomerase (COG0135; EC 5.3.1.24): CA11_RS16490 (WP_002645214.1, 227 aa)
- TrpC, Indole-3-glycerol phosphate synthase (COG0134; EC 4.1.1.48): CA11_RS28225 (WP_002645068.1, 266 aa)
- TrpA, Tryptophan synthase alpha chain (COG0159; EC 4.2.1.20): CA11_RS03120 (WP_154897477.1, 273 aa)
- TrpB, Tryptophan synthase beta chain (COG0133; EC 4.2.1.20): CA11_RS03125 (WP_154897478.1, 401 aa)
Not found in this genome: AroG2 (COG3200), AroQ (COG0757), AroK2 (COG1685), TrpB2 (COG1350)
